Organism: Mus musculus (translated from human by orthology)
Evidence: text mining, prediction, high-throughput screens or automatic expansion of pathway diagrams; not curated as such by hand

Text-mined or predicted regulation:
1. Transcription factors without a cited paper, each regulates transcription of [this gene product]: Ahr, Arnt, Ascl1, Eomes, Gata1, Gtf2b, Hoxa9, Hoxb13, Klf3, Maff, Mafg, Mafk, Meis1, Nanog, Nme2, Onecut1, Otx2, Pax8, Pou4f2, Setdb1, Six2, Sox11, Tp73, Zfp273, Zfp457, Zfp58, Zfp595, Zfp708, Zfp738, Zfp85, Znf143, Znf728 [ReMap, DoRothEA confidence D]; Cebpa, Ctcf, Egr1, Esr1, Foxa1, Foxp1, Gata2, Gata3, Hnf4a, Prdm14, Stat1, Tal1 [PAZAR, DoRothEA confidence D]; Sox2 [ARACNe-GTEx, ReMap, DoRothEA confidence C]; Tfap2c [JASPAR, PAZAR, DoRothEA confidence C]

Target: Nkain2
Identifier: Q4PNJ2
Protein name: Sodium/potassium-transporting ATPase subunit beta-1-interacting protein 2